Organism: Trifolium pratense
Source: MapMan bin assignment (PLAZA 5.0)

Genes assigned to this bin (2):
- TPR.G15712
- TPR.G23061

MapMan bin: Vesicle trafficking > Golgi-ER retrograde trafficking > Coat protein I (COPI) coatomer machinery > coat protein complex > cargo adaptor F-subcomplex > subunit beta
Identifier: 22.2.1.1.4.1
Parent bin: Vesicle trafficking > Golgi-ER retrograde trafficking > Coat protein I (COPI) coatomer machinery > coat protein complex > cargo adaptor F-subcomplex
